MapMan bin: Cellular respiration
Species: Asparagus officinalis
Database: MapMan bin assignment (PLAZA 5.0)
Identifier: 2
Child terms with annotated genes: Cellular respiration > glycolysis (36); Cellular respiration > pyruvate oxidation (14); Cellular respiration > tricarboxylic acid cycle (35); Cellular respiration > oxidative phosphorylation (135)

Cellular respiration > glycolysis (36):
- evm.TU.AsparagusV1_01.1442.V1.1
- evm.TU.AsparagusV1_01.1862.V1.1
- evm.TU.AsparagusV1_01.192.V1.1
- evm.TU.AsparagusV1_01.2126.V1.1
- evm.TU.AsparagusV1_01.305.V1.1
- evm.TU.AsparagusV1_01.3379.V1.1
- evm.TU.AsparagusV1_01.947.V1.1
- evm.TU.AsparagusV1_02.2008.V1.1
- evm.TU.AsparagusV1_02.44.V1.1
- evm.TU.AsparagusV1_03.1068.V1.1
- evm.TU.AsparagusV1_03.3072.V1.1
- evm.TU.AsparagusV1_04.592.V1.1
- evm.TU.AsparagusV1_04.82.V1.1
- evm.TU.AsparagusV1_05.1537.V1.1
- evm.TU.AsparagusV1_05.1937.V1.1
- evm.TU.AsparagusV1_05.2300.V1.1
- evm.TU.AsparagusV1_05.2668.V1.1
- evm.TU.AsparagusV1_05.3117.V1.1
- evm.TU.AsparagusV1_05.340.V1.1
- evm.TU.AsparagusV1_05.582.V1.1
- evm.TU.AsparagusV1_07.186.V1.1
- evm.TU.AsparagusV1_07.2147.V1.1
- evm.TU.AsparagusV1_07.3844.V1.1
- evm.TU.AsparagusV1_07.836.V1.1
- evm.TU.AsparagusV1_08.153.V1.1
- evm.TU.AsparagusV1_08.1854.V1.1
- evm.TU.AsparagusV1_08.2482.V1.1
- evm.TU.AsparagusV1_08.3073.V1.1
- evm.TU.AsparagusV1_08.327.V1.1
- evm.TU.AsparagusV1_08.3523.V1.1
- evm.TU.AsparagusV1_08.3535.V1.1
- evm.TU.AsparagusV1_08.766.V1.1
- evm.TU.AsparagusV1_10.1069.V1.1
- evm.TU.AsparagusV1_10.1400.V1.1
- evm.TU.AsparagusV1_10.1568.V1.1
- evm.TU.AsparagusV1_10.1753.V1.1

Cellular respiration > pyruvate oxidation (14):
- evm.TU.AsparagusV1_02.1191.V1.1
- evm.TU.AsparagusV1_02.1503.V1.1
- evm.TU.AsparagusV1_02.2244.V1.1
- evm.TU.AsparagusV1_04.1982.V1.1
- evm.TU.AsparagusV1_05.224.V1.1
- evm.TU.AsparagusV1_05.3171.V1.1
- evm.TU.AsparagusV1_07.1119.V1.1
- evm.TU.AsparagusV1_07.1148.V1.1
- evm.TU.AsparagusV1_08.3324.V1.1
- evm.TU.AsparagusV1_08.34.V1.1
- evm.TU.AsparagusV1_09.1110.V1.1
- evm.TU.AsparagusV1_09.1439.V1.1
- evm.TU.AsparagusV1_10.1377.V1.1
- evm.TU.AsparagusV1_10.440.V1.1

Cellular respiration > tricarboxylic acid cycle (35):
- evm.TU.AsparagusV1_01.1912.V1.1
- evm.TU.AsparagusV1_02.1006.V1.1
- evm.TU.AsparagusV1_02.1189.V1.1
- evm.TU.AsparagusV1_02.156.V1.1
- evm.TU.AsparagusV1_02.2204.V1.1
- evm.TU.AsparagusV1_02.2244.V1.1
- evm.TU.AsparagusV1_02.525.V1.1
- evm.TU.AsparagusV1_02.658.V1.1
- evm.TU.AsparagusV1_03.1524.V1.1
- evm.TU.AsparagusV1_04.118.V1.1
- evm.TU.AsparagusV1_04.1521.V1.1
- evm.TU.AsparagusV1_04.2185.V1.1
- evm.TU.AsparagusV1_04.2802.V1.1
- evm.TU.AsparagusV1_04.787.V1.1
- evm.TU.AsparagusV1_04.967.V1.1
- evm.TU.AsparagusV1_05.131.V1.1
- evm.TU.AsparagusV1_05.2013.V1.1
- evm.TU.AsparagusV1_05.2328.V1.1
- evm.TU.AsparagusV1_05.437.V1.1
- evm.TU.AsparagusV1_06.1186.V1.1
- evm.TU.AsparagusV1_07.1148.V1.1
- evm.TU.AsparagusV1_07.1455.V1.1
- evm.TU.AsparagusV1_07.3151.V1.1
- evm.TU.AsparagusV1_07.3784.V1.1
- evm.TU.AsparagusV1_07.3867.V1.1
- evm.TU.AsparagusV1_08.3476.V1.1
- evm.TU.AsparagusV1_09.197.V1.1
- evm.TU.AsparagusV1_09.640.V1.1
- evm.TU.AsparagusV1_10.1194.V1.1
- evm.TU.AsparagusV1_10.1933.V1.1
- evm.TU.AsparagusV1_10.197.V1.1
- evm.TU.AsparagusV1_10.265.V1.1
- evm.TU.AsparagusV1_10.321.V1.1
- evm.TU.AsparagusV1_10.442.V1.1
- evm.TU.AsparagusV1_Unassigned.1114.V1.1

Cellular respiration > oxidative phosphorylation (135):
- evm.TU.AsparagusV1_06.902.V1.1
- evm.TU.AsparagusV1_08.2872.V1.1
- evm.TU.AsparagusV1_Unassigned.1009.V1.1
- evm.TU.AsparagusV1_06.1573.V1.1
- evm.TU.AsparagusV1_Unassigned.604.V1.1
- evm.TU.AsparagusV1_05.3453.V1.1
- evm.TU.AsparagusV1_05.1952.V1.1
- evm.TU.AsparagusV1_07.248.V1.1
- evm.TU.AsparagusV1_05.1922.V1.1
- evm.TU.AsparagusV1_07.3965.V1.1
- evm.TU.AsparagusV1_05.3173.V1.1
- evm.TU.AsparagusV1_Unassigned.293.V1.1
- evm.TU.AsparagusV1_06.679.V1.1
- evm.TU.AsparagusV1_02.1944.V1.1
- evm.TU.AsparagusV1_01.801.V1.1
- evm.TU.AsparagusV1_04.1027.V1.1
- evm.TU.AsparagusV1_08.2024.V1.1
- evm.TU.AsparagusV1_07.3144.V1.1
- evm.TU.AsparagusV1_04.963.V1.1
- evm.TU.AsparagusV1_09.1554.V1.1
- evm.TU.AsparagusV1_06.795.V1.1
- evm.TU.AsparagusV1_03.2558.V1.1
- evm.TU.AsparagusV1_08.3624.V1.1
- evm.TU.AsparagusV1_03.404.V1.1
- evm.TU.AsparagusV1_07.2490.V1.1
- evm.TU.AsparagusV1_01.1709.V1.1
- evm.TU.AsparagusV1_01.1065.V1.1
- evm.TU.AsparagusV1_03.1508.V1.1
- evm.TU.AsparagusV1_03.2606.V1.1
- evm.TU.AsparagusV1_03.1831.V1.1
- evm.TU.AsparagusV1_08.1836.V1.1
- evm.TU.AsparagusV1_10.78.V1.1
- evm.TU.AsparagusV1_08.22.V1.1
- evm.TU.AsparagusV1_08.2078.V1.1
- evm.TU.AsparagusV1_01.2602.V1.1
- evm.TU.AsparagusV1_07.583.V1.1
- evm.TU.AsparagusV1_05.967.V1.1
- evm.TU.AsparagusV1_01.157.V1.1
- evm.TU.AsparagusV1_03.2229.V1.1
- evm.TU.AsparagusV1_06.904.V1.1
- evm.TU.AsparagusV1_01.663.V1.1
- evm.TU.AsparagusV1_01.1711.V1.1
- evm.TU.AsparagusV1_02.1095.V1.1
- evm.TU.AsparagusV1_07.3747.V1.1
- evm.TU.AsparagusV1_02.2129.V1.1
- evm.TU.AsparagusV1_06.997.V1.1
- evm.TU.AsparagusV1_03.1567.V1.1
- evm.TU.AsparagusV1_06.675.V1.1
- evm.TU.AsparagusV1_01.3060.V1.1
- evm.TU.AsparagusV1_01.2225.V1.1
- evm.TU.AsparagusV1_07.1921.V1.1
- evm.TU.AsparagusV1_07.3027.V1.1
- evm.TU.AsparagusV1_08.1655.V1.1
- evm.TU.AsparagusV1_04.2337.V1.1
- evm.TU.AsparagusV1_10.1322.V1.1
- evm.TU.AsparagusV1_05.3589.V1.1
- evm.TU.AsparagusV1_03.3040.V1.1
- evm.TU.AsparagusV1_01.3462.V1.1
- evm.TU.AsparagusV1_08.1094.V1.1
- evm.TU.AsparagusV1_06.1437.V1.1
- evm.TU.AsparagusV1_04.1259.V1.1
- evm.TU.AsparagusV1_05.2155.V1.1
- evm.TU.AsparagusV1_01.762.V1.1
- evm.TU.AsparagusV1_03.2475.V1.1
- evm.TU.AsparagusV1_05.2914.V1.1
- evm.TU.AsparagusV1_Unassigned.890.V1.1
- evm.TU.AsparagusV1_10.685.V1.1
- evm.TU.AsparagusV1_10.106.V1.1
- evm.TU.AsparagusV1_Unassigned.1199.V1.1
- evm.TU.AsparagusV1_02.777.V1.1
- evm.TU.AsparagusV1_09.1505.V1.1
- evm.TU.AsparagusV1_04.2935.V1.1
- evm.TU.AsparagusV1_03.1095.V1.1
- evm.TU.AsparagusV1_04.560.V1.1
- evm.TU.AsparagusV1_03.1610.V1.1
- evm.TU.AsparagusV1_07.2444.V1.1
- evm.TU.AsparagusV1_01.3421.V1.1
- evm.TU.AsparagusV1_01.2161.V1.1
- evm.TU.AsparagusV1_Unassigned.728.V1.1
- evm.TU.AsparagusV1_07.49.V1.1
- evm.TU.AsparagusV1_04.504.V1.1
- evm.TU.AsparagusV1_01.2627.V1.1
- evm.TU.AsparagusV1_06.1005.V1.1
- evm.TU.AsparagusV1_07.3836.V1.1
- evm.TU.AsparagusV1_02.41.V1.1
- evm.TU.AsparagusV1_05.2066.V1.1
- evm.TU.AsparagusV1_04.641.V1.1
- evm.TU.AsparagusV1_09.376.V1.1
- evm.TU.AsparagusV1_05.2998.V1.1
- evm.TU.AsparagusV1_04.1023.V1.1
- evm.TU.AsparagusV1_06.277.V1.1
- evm.TU.AsparagusV1_03.2477.V1.1
- evm.TU.AsparagusV1_05.3210.V1.1
- evm.TU.AsparagusV1_08.705.V1.1
- evm.TU.AsparagusV1_04.973.V1.1
- evm.TU.AsparagusV1_05.1763.V1.1
- evm.TU.AsparagusV1_05.193.V1.1
- evm.TU.AsparagusV1_03.153.V1.1
- evm.TU.AsparagusV1_08.2631.V1.1
- evm.TU.AsparagusV1_03.1288.V1.1
- evm.TU.AsparagusV1_02.166.V1.1
- evm.TU.AsparagusV1_08.3480.V1.1
- evm.TU.AsparagusV1_04.2790.V1.1
- evm.TU.AsparagusV1_03.2015.V1.1
- evm.TU.AsparagusV1_06.219.V1.1
- evm.TU.AsparagusV1_10.1704.V1.1
- evm.TU.AsparagusV1_03.2805.V1.1
- evm.TU.AsparagusV1_05.271.V1.1
- evm.TU.AsparagusV1_02.1475.V1.1
- evm.TU.AsparagusV1_Unassigned.711.V1.1
- evm.TU.AsparagusV1_02.974.V1.1
- evm.TU.AsparagusV1_04.849.V1.1
- evm.TU.AsparagusV1_08.728.V1.1
- evm.TU.AsparagusV1_05.1482.V1.1
- evm.TU.AsparagusV1_10.1715.V1.1
- evm.TU.AsparagusV1_03.2403.V1.1
- evm.TU.AsparagusV1_06.598.V1.1
- evm.TU.AsparagusV1_04.1581.V1.1
- evm.TU.AsparagusV1_07.1743.V1.1
- evm.TU.AsparagusV1_02.260.V1.1
- evm.TU.AsparagusV1_08.497.V1.1
- evm.TU.AsparagusV1_07.2904.V1.1
- evm.TU.AsparagusV1_06.1451.V1.1
- evm.TU.AsparagusV1_07.3970.V1.1
- evm.TU.AsparagusV1_04.3532.V1.1
- evm.TU.AsparagusV1_05.1291.V1.1
- evm.TU.AsparagusV1_05.196.V1.1
- evm.TU.AsparagusV1_05.1815.V1.1
- evm.TU.AsparagusV1_03.844.V1.1
- evm.TU.AsparagusV1_07.2603.V1.1
- evm.TU.AsparagusV1_07.1670.V1.1
- evm.TU.AsparagusV1_07.3141.V1.1
- evm.TU.AsparagusV1_01.1964.V1.1
- evm.TU.AsparagusV1_08.2200.V1.1
- evm.TU.AsparagusV1_09.1176.V1.1
